MapMan bin: Protein translocation > nucleus > nucleocytoplasmic transport > nuclear pore complex (NPC) > outer ring > scaffold nucleoporin (NUP75/85)
Species: Secale cereale
Database: MapMan bin assignment (PLAZA 5.0)
Identifier: 23.5.1.1.1.5
Parent bin: Protein translocation > nucleus > nucleocytoplasmic transport > nuclear pore complex (NPC) > outer ring

Genes assigned to this bin (1):
- GWHGASIY015812
